Pathway: Virion - Human immunodeficiency virus - Corvus cornix (hooded crow)
KEGG pathway ccw03260
Organism: Corvus cornix (hooded crow) (Eukaryotes > Animals > Birds > Passeriformes)
Genes are placed on KEGG's reference pathway by orthology. The organism may not use every step.
Class: Genetic Information Processing > Information processing in viruses

Genes
* CD4 (104687125): T-cell surface glycoprotein CD4 isoform X1 [K06454]
* 104689001: LOW QUALITY PROTEIN: C-C chemokine receptor type 5-like [K04180]
* 104689000: C-C chemokine receptor type 5-like [K04180]
* CXCR4 (104694218): C-X-C chemokine receptor type 4 [K04189]
